Dimethylallyl diphosphate biosynthesis in Streptomyces chartreusis NRRL 3882

Class: Isoprenoid biosynthesis. Proteins placed by automatic annotation (unreviewed entries).

Sub-pathway: dimethylallyl diphosphate from (2E)-4-hydroxy-3-methylbutenyl diphosphate
Step 1 of 1: 4-hydroxy-3-methylbut-2-enyl diphosphate reductase (EC 1.17.7.4). Genes: ispH (SCNRRL3882_2808, A0A2N9B7L3)
  dimethylallyl diphosphate + 2 oxidized [2Fe-2S]-[ferredoxin] + H2O = (2E)-4-hydroxy-3-methylbut-2-enyl diphosphate + 2 reduced [2Fe-2S]-[ferredoxin] + 2 H(+) [RHEA:24825]
  isopentenyl diphosphate + 2 oxidized [2Fe-2S]-[ferredoxin] + H2O = (2E)-4-hydroxy-3-methylbut-2-enyl diphosphate + 2 reduced [2Fe-2S]-[ferredoxin] + 2 H(+) [RHEA:24488]

Sub-pathway: dimethylallyl diphosphate from isopentenyl diphosphate
Step 1 of 1: isopentenyl-diphosphate Delta-isomerase (EC 5.3.3.2). Genes: idi (SCNRRL3882_1103, A0A2N9B2R4)
  isopentenyl diphosphate = dimethylallyl diphosphate [RHEA:23284]
